Pathway: DNA replication - Auritidibacter sp. NML130574
KEGG pathway aul03030
Organism: Auritidibacter sp. NML130574 (Prokaryotes > Bacteria > Actinomycetota > Auritidibacter)
The steps and any description are KEGG's general ones. This genome's genes are matched to them by orthology.
Only part of this genome's gene assignments is listed here.
Class: Genetic Information Processing > Replication and repair

Genes:
* ligA (DCC27_005865): NAD-dependent DNA ligase LigA [K01972; EC 6.5.1.2]
* dnaB (DCC27_009630): replicative DNA helicase [K02314; EC 5.6.2.3]
* DCC27_005590: DNA primase [K02316; EC 2.7.7.101]
* DCC27_003220: DNA polymerase I [K02335; EC 2.7.7.7]
* DCC27_004580: DNA polymerase III subunit alpha [K02337; EC 2.7.7.7]
* DCC27_009495: DNA polymerase III subunit beta [K02338; EC 2.7.7.7]
* holA (DCC27_004010): DNA polymerase III subunit delta [K02340; EC 2.7.7.7]
* DCC27_007315: DNA polymerase III subunit delta' [K02341; EC 2.7.7.7]
* DCC27_001135: 3'-5' exonuclease [K02342; EC 2.7.7.7]
* DCC27_001780: DNA polymerase III subunit epsilon [K02342; EC 2.7.7.7]
* DCC27_007765: DNA polymerase III subunit gamma and tau [K02343; EC 2.7.7.7]
* ssb (DCC27_002390): single-strand DNA-binding protein [K03111]
* ssb (DCC27_009605): single-strand DNA-binding protein [K03111]
* DCC27_003430: ribonuclease HI [K03469; EC 3.1.26.4]
* DCC27_002180: ribonuclease HII [K03470; EC 3.1.26.4]
